Organism: Gallus gallus

Receptors in cell-cell communication lists:
LRP4: listed by ConnectomeDB2025; inferred from the human pair; PMID 37356721
MUSK (Muscle, skeletal receptor tyrosine protein kinase): listed by ConnectomeDB2025; inferred from the human pair; PMID 15159418

Ligand: COLQ